Organism: Toxostoma redivivum. Proteins placed by automatic annotation (unreviewed entries).

Other members. Genes: Tpk1 (TOXRED_R10509, A0A7K5ITE7)

Pathway: thiamine diphosphate biosynthesis (cofactor biosynthesis) in Toxostoma redivivum.
